One subsystem of EMBL GEMs Cycloclasticus pugetii PS 1, a genome-scale metabolic model of Cycloclasticus pugetii PS 1: 25 reactions and 8 genes.
The model file names no subsystems; reactions are grouped by the subsystem or pathway that their identifiers have in BiGG, VMH, KEGG or MetaCyc, so a group may be only a fragment of its pathway.

1. 3,4DHBZt2
   3,4-Dihydroxybenzoate [extracellular space] ⇌ 3,4-Dihydroxybenzoate [periplasm]

2. 3-methylbutanoic acid transport via diffusion (extracellular to periplasm)
   3-Methylbutanoic acid [extracellular space] ⇌ 3-Methylbutanoic acid [periplasm]
   Genes: WP_016391018.1

3. 4-hydroxybenzaldehyde transport via diffusion (extracellular to periplasm)
   4-Hydroxybenzaldehyde [extracellular space] ⇌ 4-Hydroxybenzaldehyde [periplasm]
   Genes: WP_016391018.1

4. 4-Hydroxybenzoate transport (extracellular)
   4-Hydroxybenzoate [extracellular space] ⇌ 4-Hydroxybenzoate [periplasm]
   Genes: WP_016391018.1

5. Arsenate transporter (extracellular to periplasm)
   Arsenate [extracellular space] ⇌ Arsenate [periplasm]
   Genes: WP_016391018.1

6. Benzoate transport via diffusion (extracellular to periplasm)
   Benzoate [extracellular space] ⇌ Benzoate [periplasm]
   Genes: WP_016391018.1

7. Fatty acid (dodecanoate) transport via facilitated irreversible diffusion (extracellular to periplasm)
   Dodecanoate (n-C12:0) [extracellular space] → Dodecanoate (n-C12:0) [periplasm]
   Genes: WP_020161742.1 or WP_020161943.1 or WP_020162790.1

8. Guanine transport via diffusion (extracellular to periplasm)
   Guanine [extracellular space] ⇌ Guanine [periplasm]
   Genes: WP_016391018.1

9. Hexadecanoate transport via facilitated irreversible diffusion (extracellular to periplasm)
   Hexadecanoate (n-C16:0) [extracellular space] → Hexadecanoate (n-C16:0) [periplasm]
   Genes: WP_020161742.1 or WP_020161943.1 or WP_020162790.1

10. Hexadecenoate transport via facilitated irreversible diffusion (extracellular to periplasm)
   Hexadecenoate (n-C16:1) [extracellular space] → Hexadecenoate (n-C16:1) [periplasm]
   Genes: WP_020161742.1 or WP_020161943.1 or WP_020162790.1

11. Isobutyrate transport via diffusion (extracellular to periplasm)
   Isobutyrate [extracellular space] ⇌ Isobutyrate [periplasm]
   Genes: WP_016391018.1

12. KDO(2)-lipid IV A transport via vector (periplasm to extracellular)
   KDO(2)-lipid IV(A) [periplasm] → KDO(2)-lipid IV(A) [extracellular space]

13. Xylt1
   M-Xylene [extracellular space] ⇌ M-Xylene [periplasm]

14. Nitrogen exchange, diffusion (extra-organism to periplasm)
   Nitrogen [extracellular space] ⇌ Nitrogen [periplasm]
   Genes: WP_016391018.1

15. Octadecanoate transport via facilitated irreversible diffusion (extracellular to periplasm)
   Octadecanoate (n-C18:0) [extracellular space] → Octadecanoate (n-C18:0) [periplasm]
   Genes: WP_020161742.1 or WP_020161943.1 or WP_020162790.1

16. Octadecenoate (n-C18:1) transport via facilitated irreversible diffusion (extracellular to periplasm)
   Octadecenoate (n-C18:1) [extracellular space] → Octadecenoate (n-C18:1) [periplasm]
   Genes: WP_020161742.1 or WP_020161943.1 or WP_020162790.1

17. P Xylt1
   P-methyltoluene [extracellular space] ⇌ P-methyltoluene [periplasm]

18. Toluene  outer membrane porin transport
   Toluene [extracellular space] ⇌ Toluene [periplasm]
   Genes: WP_016391018.1

19. Tetradecanoate transport via facilitated irreversible diffusion (extracellular to periplasm)
   Tetradecanoate (n-C14:0) [extracellular space] → Tetradecanoate (n-C14:0) [periplasm]
   Genes: WP_020161742.1 or WP_020161943.1 or WP_020162790.1

20. Tetradecenoate transport via facilitated irreversible diffusion (extracellular to periplasm)
   Tetradecenoate (n-C14:1) [extracellular space] → Tetradecenoate (n-C14:1) [periplasm]
   Genes: WP_020161742.1 or WP_020161943.1 or WP_020162790.1

21. Vanillin transport via diffusion  extracellular to periplasm
   Vanillin [extracellular space] ⇌ Vanillin [periplasm]

22. Novobiocin transport via diffusion (extracellular to periplasm)
   Novobiocin [extracellular space] ⇌ Novobiocin [periplasm]
   Genes: none (spontaneous)

23. Novobiocin transport via TolC system
   H+ [periplasm] + Novobiocin [periplasm] → H+ [cytosol] + Novobiocin [extracellular space]
   Genes: (WP_020161881.1 and WP_020162622.1 and WP_020162673.1) or (WP_020161881.1 and WP_020162622.1 and WP_026362536.1)

24. Rifampin transport via diffusion (extracellular to periplasm)
   Rifampin [extracellular space] ⇌ Rifampin [periplasm]
   Genes: none (spontaneous)

25. Rifampin transport via TolC system
   H+ [periplasm] + Rifampin [periplasm] → H+ [cytosol] + Rifampin [extracellular space]
   Genes: (WP_020161881.1 and WP_020162622.1 and WP_020162673.1) or (WP_020161881.1 and WP_020162622.1 and WP_026362536.1)

Subsystem: Transport, Outer Membrane